Glyoxylate cycle in Vibrio parahaemolyticus RIMD 2210633

Class: Carbohydrate metabolism. Proteins placed by automatic annotation (unreviewed entries).

Sub-pathway: (S)-malate from isocitrate
Step 2 of 2: malate synthase (EC 2.3.3.9). Genes: VP0583 (Q87S41)
  glyoxylate + acetyl-CoA + H2O = (S)-malate + CoA + H(+) [RHEA:18181]
